Pentose phosphate pathway in Trichococcus shcherbakoviae subsp. psychrophilus

Class: Carbohydrate degradation. Proteins placed by automatic annotation (unreviewed entries).

Sub-pathway: D-ribose 5-phosphate from D-ribulose 5-phosphate (non-oxidative stage)
Step 1 of 1: ribose-5-phosphate isomerase (EC 5.3.1.6). Genes: rpiA (FHK04_01355, A0A5C5EAB1)
  aldehydo-D-ribose 5-phosphate = D-ribulose 5-phosphate [RHEA:14657]

Sub-pathway: D-ribulose 5-phosphate from D-glucose 6-phosphate (oxidative stage)
Step 1 of 3: glucose-6-phosphate dehydrogenase (NADP(+)) (EC 1.1.1.49); glucose-6-phosphate dehydrogenase [NAD(P)(+)] (EC 1.1.1.363). Genes: zwf (FHK04_06830, A0A5C5E9J8), zwf (FHK04_00220, A0A5C5E9Q5)
  D-glucose 6-phosphate + NADP(+) = 6-phospho-D-glucono-1,5-lactone + NADPH + H(+) [RHEA:15841]
Step 3 of 3: phosphogluconate dehydrogenase (NADP(+)-dependent, decarboxylating) (EC 1.1.1.44). Genes: gndA (FHK04_06725, A0A5C5E8U4)
  6-phospho-D-gluconate + NADP(+) = D-ribulose 5-phosphate + CO2 + NADPH [RHEA:10116]
